Pathway: Pentose phosphate pathway - Roseovarius pelagicus
KEGG pathway rpel00030
Organism: Roseovarius pelagicus (Prokaryotes > Bacteria > Alphaproteobacteria > Roseovarius)
Genes are placed on KEGG's reference pathway by orthology. The organism may not use every step.
Class: Metabolism > Carbohydrate metabolism

The pentose phosphate pathway is a process of glucose turnover that produces NADPH as reducing equivalents and pentoses as essential parts of nucleotides. There are two different phases in the pathway. One is irreversible oxidative phase in which glucose-6P is converted to ribulose-5P by oxidative decarboxylation, and NADPH is generated. The other is reversible non-oxidative phase in which phosphorylated sugars are interconverted to generate xylulose-5P, ribulose-5P, and ribose-5P. Phosphoribosyl pyrophosphate (PRPP) formed from ribose-5P is an activated compound used in the biosynthesis of histidine and purine/pyrimidine nucleotides. This pathway map also shows the Entner-Doudoroff pathway where 6-P-gluconate is dehydrated and then cleaved into pyruvate and glyceraldehyde-3P.

Pentose phosphate pathway (Pentose phosphate cycle) (module M00004, complete in this genome)
Step 1: beta-D-Glucose 6-phosphate => D-Glucono-1,5-lactone 6-phosphate. beta-D-Glucose 6-phosphate + NADP+ <=> D-Glucono-1,5-lactone 6-phosphate + NADPH + H+ (R02736, EC 1.1.1.363, 1.1.1.49). Catalysed by glucose-6-phosphate 1-dehydrogenase: zwf (N7U68_01315). Alternatively: beta-D-Glucose 6-phosphate + NAD+ <=> D-Glucono-1,5-lactone 6-phosphate + NADH + H+ (R10907, EC 1.1.1.363). Catalysed by glucose-6-phosphate 1-dehydrogenase: zwf.
Step 2: D-Glucono-1,5-lactone 6-phosphate => 6-Phospho-D-gluconate. D-Glucono-1,5-lactone 6-phosphate + H2O <=> 6-Phospho-D-gluconate (R02035, EC 3.1.1.31). Catalysed by 6-phosphogluconolactonase: pgl (N7U68_01320).
Step 3: 6-Phospho-D-gluconate => D-Ribulose 5-phosphate. 6-Phospho-D-gluconate + NADP+ <=> D-Ribulose 5-phosphate + CO2 + NADPH + H+ (R01528, EC 1.1.1.44). Catalysed by 6-phosphogluconate dehydrogenase: gndA (N7U68_06890). Alternatively: 6-Phospho-D-gluconate + NAD+ <=> D-Ribulose 5-phosphate + CO2 + NADH + H+ (R10221, EC 1.1.1.343). Catalysed by 6-phosphogluconate dehydrogenase: gndA.
Step 4: D-Ribulose 5-phosphate <=> D-Xylulose 5-phosphate (R01529, EC 5.1.3.1). Catalysed by ribulose-phosphate 3-epimerase: rpe (N7U68_12680).
Step 5: From the product of step 3: D-Ribulose 5-phosphate <=> D-Ribose 5-phosphate. D-Ribose 5-phosphate <=> D-Ribulose 5-phosphate (R01056, EC 5.3.1.6). Catalysed by ribose 5-phosphate isomerase A: rpiA (N7U68_19005); ribose 5-phosphate isomerase B: rpiB (N7U68_10200).
Step 6: D-Ribose 5-phosphate + D-Xylulose 5-phosphate <=> Sedoheptulose 7-phosphate + D-Glyceraldehyde 3-phosphate. Sedoheptulose 7-phosphate + D-Glyceraldehyde 3-phosphate <=> D-Ribose 5-phosphate + D-Xylulose 5-phosphate (R01641, EC 2.2.1.1). Catalysed by transketolase: tkt (N7U68_01475).
Step 7: Sedoheptulose 7-phosphate + D-Glyceraldehyde 3-phosphate <=> D-Erythrose 4-phosphate + D-Fructose 6-phosphate (R08575, EC 2.2.1.2). Catalysed by transaldolase: fsa (N7U68_08885).
Step 8: D-Erythrose 4-phosphate + D-Xylulose 5-phosphate <=> D-Fructose 6-phosphate + D-Glyceraldehyde 3-phosphate. D-Fructose 6-phosphate + D-Glyceraldehyde 3-phosphate <=> D-Erythrose 4-phosphate + D-Xylulose 5-phosphate (R01067, EC 2.2.1.1). Catalysed by transketolase: tkt.
Step 9: D-Fructose 6-phosphate <=> alpha-D-Glucose 6-phosphate. alpha-D-Glucose 6-phosphate <=> D-Fructose 6-phosphate (R13199, EC 5.3.1.9). Catalysed by glucose-6-phosphate isomerase: pgi (N7U68_01325).
Step 10: alpha-D-Glucose 6-phosphate <=> beta-D-Glucose 6-phosphate (R02739, EC 5.3.1.9). Catalysed by glucose-6-phosphate isomerase: pgi.

Further reactions
- D-Fructose 1,6-bisphosphate <=> D-Glyceraldehyde 3-phosphate. D-Fructose 1,6-bisphosphate <=> Glycerone phosphate + D-Glyceraldehyde 3-phosphate (R01068, EC 4.1.2.13). Catalysed by fructose-bisphosphate aldolase, class I: N7U68_13470.
- D-Ribose 5-phosphate <=> 5-Phospho-alpha-D-ribose 1-diphosphate. ATP + D-Ribose 5-phosphate <=> AMP + 5-Phospho-alpha-D-ribose 1-diphosphate (R01049, EC 2.7.6.1). Catalysed by ribose-phosphate pyrophosphokinase: N7U68_16180.
- D-Fructose 1,6-bisphosphate => D-Fructose 6-phosphate. D-Fructose 1,6-bisphosphate + H2O <=> D-Fructose 6-phosphate + Orthophosphate (R00762, EC 3.1.3.11). Catalysed by fructose-1,6-bisphosphatase II / sedoheptulose-1,7-bisphosphatase: glpX (N7U68_17590).
- alpha-D-Glucose 6-phosphate <=> beta-D-Fructose 6-phosphate (R02740, EC 5.3.1.9). Catalysed by glucose-6-phosphate isomerase: pgi.
- D-Glycerate => 2-Phospho-D-glycerate. D-Glycerate + ATP <=> 2-Phospho-D-glycerate + ADP (R08572, EC 2.7.1.165). Catalysed by glycerate 2-kinase: N7U68_09300.
- D-Ribose <=> D-Ribose 5-phosphate. ATP + D-Ribose <=> ADP + D-Ribose 5-phosphate (R01051, EC 2.7.1.15). Catalysed by ribokinase: N7U68_12250.
- alpha-D-Ribose 1-phosphate <=> D-Ribose 5-phosphate (R01057, EC 5.4.2.2, 5.4.2.7). Catalysed by phosphopentomutase: N7U68_17870; phosphomannomutase / phosphoglucomutase: N7U68_10355.
- 2-Deoxy-D-ribose 1-phosphate <=> 2-Deoxy-D-ribose 5-phosphate (R02749, EC 5.4.2.7). Catalysed by phosphopentomutase: N7U68_17870.
- 2-Deoxy-D-ribose 5-phosphate <=> D-Glyceraldehyde 3-phosphate. 2-Deoxy-D-ribose 5-phosphate <=> D-Glyceraldehyde 3-phosphate + Acetaldehyde (R01066, EC 4.1.2.4). Catalysed by deoxyribose-phosphate aldolase: deoC (N7U68_12455).
- Deoxyribose <=> 2-Deoxy-D-ribose 5-phosphate. 2-Deoxy-D-ribose 5-phosphate + ADP <=> Deoxyribose + ATP (R02750, EC 2.7.1.15). Catalysed by ribokinase: N7U68_12250.

Modules complete in this genome
- Pentose phosphate pathway (Pentose phosphate cycle) (M00004)
- PRPP biosynthesis, ribose-5P => PRPP (M00005)
- Pentose phosphate pathway, oxidative phase, glucose-6P => ribulose-5P (M00006)
- Pentose phosphate pathway, non-oxidative phase, fructose-6P => ribose-5P (M00007)
